# Protein translocation > peroxisome > importomer translocation system > receptor export system

Organism: Cucumis sativus
Source: MapMan bin assignment (MapMan store resource 536)

Protein translocation > peroxisome > importomer translocation system > receptor export system > Pex1-Pex6 subcomplex (2):
csav3_7g028910, csav3_1g046740

Protein translocation > peroxisome > importomer translocation system > receptor export system > PEX1-PEX6 membrane anchor component PEX26 (1):
csav3_3g021160

Identifier: 23.4.1.5
Parent bin: Protein translocation > peroxisome > importomer translocation system
Child terms with annotated genes: Protein translocation > peroxisome > importomer translocation system > receptor export system > Pex1-Pex6 subcomplex (2); Protein translocation > peroxisome > importomer translocation system > receptor export system > PEX1-PEX6 membrane anchor component PEX26 (1)
